One subsystem of AGORA2 Klebsiella oxytoca ERR2221400, a genome-scale metabolic model of Klebsiella oxytoca ERR2221400, version 2.01: 4 reactions and 2 genes.
Reactions are grouped by the subsystem they have in other AGORA2 strains.

1. salicylate,NADH:oxygen oxidoreductase, EC 1.14.13.1
   4-Hydroxymethylsalicylate + 2 H+ + NADH + O2 → 4-Hydroxymethylcatechol + CO2 + H2O + NAD+  (cytoplasm)
   Genes: ERR2221400.contigs.RAST.CDS.3218

2. salicylate,NADH:oxygen oxidoreductase, EC 1.14.13.1
   2 H+ + m-Cresotic acid + NADH + O2 → 4-Methylcatechol + CO2 + H2O + NAD+  (cytoplasm)
   Genes: ERR2221400.contigs.RAST.CDS.3218

3. Acetyl-CoA:acetoacetyl-CoA transferase, alpha subunit (EC 2.8.3.8), EC 2.8.3.-
   Naphthyl-2-methyl-succinic acid + Succinyl-CoA ⇌ Naphthyl-2-methyl-succinyl-CoA + Succinate  (cytoplasm)
   Genes: ERR2221400.contigs.RAST.CDS.972 and unknown gene

4. salicylate,NADH:oxygen oxidoreductase, EC 1.14.13.1
   3-Methylsalicylate + 2 H+ + NADH + O2 → 3-Methylcatechol + CO2 + H2O + NAD+  (cytoplasm)
   Genes: ERR2221400.contigs.RAST.CDS.3218

Genes: ERR2221400.contigs.RAST.CDS.3218, ERR2221400.contigs.RAST.CDS.972

Subsystem: Naphthalene degradation